Organism: Homo sapiens

Components:
ZNF182 (Zinc finger protein 182, UniProt P17025)
WNT3 (Proto-oncogene Wnt-3, UniProt P56703)
ZNF614 (Zinc finger protein 614, UniProt Q8N883)
ZNF300 (Zinc finger protein 300, UniProt Q96RE9)
GALNT8 (Probable polypeptide N-acetylgalactosaminyltransferase 8, UniProt Q9NY28)
SLC9A8 (Sodium/hydrogen exchanger 8, UniProt Q9Y2E8)

hu.MAP: huMAP3_01518.1
Evidence: machine learning method evidence used in automatic assertion (ECO:0008004)

Complex: Predicted complex GALNT8-SLC9A8-WNT3-ZNF182 and others
Complex Portal accession: CPX-16165